Base excision repair - Frigoribacterium sp. NBH87
KEGG pathway frn03410
Organism: Frigoribacterium sp. NBH87 (Prokaryotes > Bacteria > Actinomycetota > Frigoribacterium)
Genes are placed on KEGG's reference pathway by orthology. The organism may not use every step.
Class: Genetic Information Processing > Replication and repair

Base excision repair (BER) is the predominant DNA damage repair pathway for the processing of small base lesions, derived from oxidation and alkylation damages. BER is normally defined as DNA repair initiated by lesion-specific DNA glycosylases and completed by either of the two sub-pathways: short-patch BER where only one nucleotide is replaced and long-patch BER where 2-13 nucleotides are replaced. Each sub-pathway of BER relies on the formation of protein complexes that assemble at the site of the DNA lesion and facilitate repair in a coordinated fashion. This process of complex formation appears to provide an increase in specificity and efficiency to the BER pathway, thereby facilitating the maintenance of genome integrity by preventing the accumulation of highly toxic repair intermediates.

## Genes
  F1C15_15215: uracil-DNA glycosylase [K03648; EC 3.2.2.27]
  F1C15_00135: A/G-specific adenine glycosylase [K03575; EC 3.2.2.31]
  F1C15_03265: DNA-3-methyladenine glycosylase [K03652; EC 3.2.2.21]
  mutM (F1C15_14625): bifunctional DNA-formamidopyrimidine glycosylase/DNA-(apurinic or apyrimidinic site) lyase [K10563; EC 3.2.2.23, 4.2.99.18]
  F1C15_04255: Fpg/Nei family DNA glycosylase [K05522; EC 3.2.2.-, 4.2.99.18]
  F1C15_07935: Fpg/Nei family DNA glycosylase [K05522; EC 3.2.2.-, 4.2.99.18]
  F1C15_09585: Fpg/Nei family DNA glycosylase [K05522; EC 3.2.2.-, 4.2.99.18]
  F1C15_13050: DNA-3-methyladenine glycosylase I [K01246; EC 3.2.2.20]
  F1C15_10390: exodeoxyribonuclease III [K01142; EC 3.1.11.2]
  F1C15_13900: exodeoxyribonuclease III [K01142; EC 3.1.11.2]
  polA (F1C15_01845): DNA polymerase I [K02335; EC 2.7.7.7]
  ligA (F1C15_04620): NAD-dependent DNA ligase LigA [K01972; EC 6.5.1.2]
